# LOC104824597 targets

Organism: Tarenaya hassleriana
Source: PlantRegMap
Method: promoter scan with the factor's binding motif, no further support

Genes with the motif in their promoter (325):
LOC104798573, LOC104798574, LOC104798620, LOC104798627, LOC104798993, LOC104799098, LOC104799142, LOC104799371, LOC104799380, LOC104799381, LOC104799577, LOC104799627, LOC104799757, LOC104799909, LOC104800021, LOC104800164, LOC104800407, LOC104800563, LOC104800603, LOC104800667, LOC104800751, LOC104800752, LOC104800900, LOC104800983, LOC104801034,
LOC104801125, LOC104801141, LOC104801343, LOC104801351, LOC104801552, LOC104801592, LOC104801673, LOC104801676, LOC104801701, LOC104801709, LOC104801920, LOC104802017, LOC104802142, LOC104802362, LOC104802777, LOC104802891, LOC104802900, LOC104803056, LOC104803114, LOC104803222, LOC104803340, LOC104803646, LOC104803697, LOC104803834, LOC104803993,
LOC104804001, LOC104804056, LOC104804080, LOC104804082, LOC104804128, LOC104804313, LOC104804413, LOC104804419, LOC104804422, LOC104804441, LOC104804448, LOC104804525, LOC104804571, LOC104804621, LOC104804657, LOC104804696, LOC104804737, LOC104804763, LOC104804884, LOC104804955, LOC104805071, LOC104805196, LOC104805198, LOC104805259, LOC104805435,
LOC104805627, LOC104805921, LOC104805968, LOC104805997, LOC104806002, LOC104806003, LOC104806075, LOC104806169, LOC104806220, LOC104806303, LOC104806364, LOC104806382, LOC104806395, LOC104806492, LOC104806606, LOC104806673, LOC104806830, LOC104807269, LOC104807395, LOC104807556, LOC104807716, LOC104807816, LOC104807895, LOC104807897, LOC104807899,
LOC104807928, LOC104808018, LOC104808082, LOC104808152, LOC104808386, LOC104808396, LOC104808538, LOC104808737, LOC104808789, LOC104808960, LOC104809009, LOC104809042, LOC104809229, LOC104809257, LOC104809258, LOC104809284, LOC104809296, LOC104809533, LOC104809581, LOC104809637, LOC104809642, LOC104809744, LOC104809790, LOC104810077, LOC104810227,
LOC104810335, LOC104810361, LOC104810403, LOC104810503, LOC104810697, LOC104810728, LOC104811071, LOC104811108, LOC104811143, LOC104811195, LOC104811223, LOC104811226, LOC104811240, LOC104811246, LOC104811272, LOC104811471, LOC104811619, LOC104811677, LOC104811710, LOC104811881, LOC104812142, LOC104812282, LOC104812295, LOC104812725, LOC104812788,
LOC104812821, LOC104813192, LOC104813324, LOC104813339, LOC104813400, LOC104813532, LOC104813533, LOC104813626, LOC104813659, LOC104813718, LOC104813822, LOC104813823, LOC104813894, LOC104813907, LOC104813950, LOC104813958, LOC104814211, LOC104814239, LOC104814545, LOC104814637, LOC104814879, LOC104815126, LOC104815149, LOC104815156, LOC104815315,
LOC104815409, LOC104815426, LOC104815605, LOC104815802, LOC104815901, LOC104816146, LOC104816151, LOC104816232, LOC104816757, LOC104816837, LOC104816983, LOC104817029, LOC104817062, LOC104817072, LOC104817074, LOC104817161, LOC104817182, LOC104817217, LOC104817403, LOC104817573, LOC104817877, LOC104817946, LOC104817955, LOC104818026, LOC104818056,
LOC104818081, LOC104818104, LOC104818129, LOC104818251, LOC104818563, LOC104818622, LOC104818662, LOC104818708, LOC104818766, LOC104818840, LOC104819166, LOC104819225, LOC104819387, LOC104819395, LOC104819472, LOC104819618, LOC104819814, LOC104819869, LOC104819879, LOC104820071, LOC104820088, LOC104820092, LOC104820128, LOC104820183, LOC104820336,
LOC104820448, LOC104820466, LOC104820507, LOC104820797, LOC104820878, LOC104820924, LOC104820941, LOC104821030, LOC104821077, LOC104821139, LOC104821234, LOC104821244, LOC104821266, LOC104821275, LOC104821282, LOC104821344, LOC104821349, LOC104821350, LOC104821381, LOC104821393, LOC104821573, LOC104821603, LOC104821615, LOC104821630, LOC104821983,
LOC104822002, LOC104822028, LOC104822042, LOC104822072, LOC104822171, LOC104822220, LOC104822361, LOC104822488, LOC104822538, LOC104822609, LOC104822625, LOC104822825, LOC104822944, LOC104823077, LOC104823330, LOC104823362, LOC104823397, LOC104823398, LOC104823401, LOC104823522, LOC104823592, LOC104823603, LOC104823666, LOC104823681, LOC104823818,
LOC104823933, LOC104823934, LOC104824008, LOC104824143, LOC104824241, LOC104824388, LOC104824557, LOC104824574, LOC104824697, LOC104825034, LOC104825037, LOC104825046, LOC104825116, LOC104825295, LOC104825307, LOC104825483, LOC104825634, LOC104825638, LOC104825655, LOC104825741, LOC104825771, LOC104825933, LOC104826027, LOC104826033, LOC104826055,
LOC104826070, LOC104826151, LOC104826208, LOC104826328, LOC104826351, LOC104826433, LOC104826794, LOC104826825, LOC104826991, LOC104827052, LOC104827053, LOC104827131, LOC104827217, LOC104827219, LOC104827376, LOC104827430, LOC104827523, LOC104827582, LOC104827597, LOC104827683, TRNAD-GUC, TRNAP-CGG, TRNAP-UGG, TRNAS-GCU, TRNAT-AGU

Product: WRKY transcription factor 55-like
